TRNA-queuosine biosynthesis in Bacillus swezeyi

Class: tRNA modification. Proteins placed by automatic annotation (unreviewed entries).

Member: preQ1 synthase (EC 1.7.1.13). Genes: queF (BW143_00770, A0A1R1RGL7)
  7-aminomethyl-7-carbaguanine + 2 NADP(+) = 7-cyano-7-carbaguanine + 2 NADPH + 3 H(+) [RHEA:13409]
Member: tRNA-guanosine(34) preQ1 transglycosylase (EC 2.4.2.29). Genes: tgt (BW143_20800, A0A1R1Q8T5)
  7-aminomethyl-7-carbaguanine + guanosine(34) in tRNA = 7-aminomethyl-7-carbaguanosine(34) in tRNA + guanine [RHEA:24104]
Member: S-adenosylmethionine:tRNA ribosyltransferase-isomerase (EC 2.4.99.17). Genes: queA (BW143_20795, A0A1R1Q8S9)
  7-aminomethyl-7-carbaguanosine(34) in tRNA + S-adenosyl-L-methionine = epoxyqueuosine(34) in tRNA + adenine + L-methionine + 2 H(+) [RHEA:32155]
Member: epoxyqueuosine reductase (EC 1.17.99.6). Genes: queG (BW143_09815, A0A1R1QNK9)
  epoxyqueuosine(34) in tRNA + AH2 = queuosine(34) in tRNA + A + H2O [RHEA:32159]
